Organism: Lotus japonicus
Source: MapMan bin assignment (MapMan store resource 543)

Genes assigned to this bin (6):
lotjagi3g1v0030100, lotjagi3g1v0501000, lotjagi1g1v0001500, lotjagi2g1v0141400_lc, lotjagi5g1v0299300, lotjagi1g1v0436300

MapMan bin: RNA biosynthesis > transcriptional regulation > NIN-like  transcription factor superfamily > transcription factor (NLP)
Identifier: 15.5.6.2
Parent bin: RNA biosynthesis > transcriptional regulation > NIN-like  transcription factor superfamily
